Lipoprotein biosynthesis (signal peptide cleavage) in Candidatus Weimeria bifida

Class: Protein modification. Proteins placed by automatic annotation (unreviewed entries).

Other members. Genes: lspA (FRC54_06165, A0A6N7J1L7)
